Polyamine metabolism > spermidine biosynthesis > S-adenosyl methionine decarboxylase
Eucalyptus grandis, MapMan bin assignment (PLAZA 5.0)

Identifier: 8.2.1
Parent bin: Polyamine metabolism > spermidine biosynthesis

Genes assigned to this bin (5):
LOC104414933 LOC104422069 LOC104425204 LOC104435580 LOC104436011
